16bestgem Undaria pinnatifida: ubiquinol-8 biosynthesis (prokaryotic)
Organism: Undaria pinnatifida
4 reactions and 6 genes.

1. 2-octaprenyl-6-hydroxyphenyl methylase
   S-adenosyl-L-methionine + 3-(all-trans-octaprenyl)benzene-1,2-diol -> H+ + 2-methoxy-6-(all-trans-octaprenyl)phenol + S-adenosyl-L-homocysteine  (cytosol)
   Genes: UNPIN1005CG0090

2. 2-Octaprenyl-6-methoxy-benzoquinol methylase
   S-adenosyl-L-methionine + 2-methoxy-6-all trans-octaprenyl-1,4-benzoquinol -> H+ + S-adenosyl-L-homocysteine + 6-methoxy-3-methyl-2-all-trans-octaprenyl-1,4-benzoquinol  (cytosol)
   Genes: UNPIN1528CG0070 and UNPIN0543CG0110

3. Hydroxybenzoate octaprenyltransferase
   all-trans-octaprenyl diphosphate + 4-Hydroxybenzoate -> 4-hydroxy-3-octaprenylbenzoate + diphosphate  (cytosol)
   Genes: (UNPIN0087CG0300) or (UNPIN0671CG0140) or (UNPIN0671CG0120)

4. 3-Dimethylubiquinonol 3-methyltransferase
   S-adenosyl-L-methionine + 3-demethylubiquinol-8 -> H+ + ubiquinol-8 + S-adenosyl-L-homocysteine  (cytosol)
   Genes: UNPIN1005CG0090

Genes: UNPIN1005CG0090, UNPIN1528CG0070, UNPIN0543CG0110, UNPIN0087CG0300, UNPIN0671CG0140, UNPIN0671CG0120